Type VII secretion system in Capsulimonas corticalis AX-7

Genome GCF_003574315.2 (Other_Bacteria); 1 of 11 orthologous groups present.

- EccA, AAA family ATPase, includes type VII secretion system ATPase EccA (COG1223): D5261_RS04375 (WP_119320859.1, 321 aa)
Not found in this genome: EccB (COG6049), EccC (COG6062), EccE (COG6050), EspE (COG6052), EspF (COG6053), EspG (COG6054), EspH (COG6055), EspJ (COG6056), EspK (COG6057), EssA (COG6051)
